AGORA2 Aerococcus viridans LL1: Methane metabolism
Organism: Aerococcus viridans LL1
4 reactions and 4 genes.

reaction | equation | compartment | EC | gene rule | PMID
6P3HXI: 6-phospho-3-hexuloisomerase | D-arabino-6-Phospho-hex-3-ulose <=> D-Fructose 6-phosphate | cytosol | 5.3.1.27 | WP_016898063.1 | -
FALDH2: formaldehyde dehydrogenase | hydroxymethylglutathione + NAD+ <=> S-formylglutathionate(1-) + H+ + NADH | cytosol | 1.1.1, 1.1.1.284 | Y15_RS0108580 | -
SHMGTyOX: S-(hydroxymethyl)glutathione:NADP+ oxidoreductase | S-(hydroxymethyl)glutathione(1-) + NADP+ <=> S-formylglutathionate(1-) + H+ + NADPH | cytosol | 1.1.1.284 | WP_016896998.1 or Y15_RS0108580 | -
PSLACL: (2R)-O-phospho-3-sulfolactate sulfo-lyase | (2R)-O-phospho-3-sulfolactic acid <=> H+ + Phosphoenolpyruvate + Sulfite | cytosol | 4.4.1.19 | Y15_RS0108200 | -

Genes: WP_016898063.1, Y15_RS0108580, Y15_RS0108200, WP_016896998.1